Organism: Agromyces kandeliae. Proteins placed by automatic annotation (unreviewed entries).

Member: purine-nucleoside phosphorylase (EC 2.4.2.1). Genes: GJR97_04235 (A0A6L5QYQ0)
  a purine 2'-deoxy-D-ribonucleoside + phosphate = a purine nucleobase + 2-deoxy-alpha-D-ribose 1-phosphate [RHEA:36431]

Pathway: purine nucleoside salvage (purine metabolism) in Agromyces kandeliae.
